Pyruvate fermentation in Senegalia massiliensis

Class: Fermentation. Proteins placed by automatic annotation (unreviewed entries).

Sub-pathway: formate from pyruvate
Step 1 of 1: formate C-acetyltransferase (EC 2.3.1.54). Genes: pflB (D3Z33_03515, A0A845QV82)
  formate + acetyl-CoA = pyruvate + CoA [RHEA:11844]
